UMP biosynthesis via de novo pathway in Thermomonas aquatica

Class: Pyrimidine metabolism. Proteins placed by automatic annotation (unreviewed entries).

Sub-pathway: (S)-dihydroorotate from bicarbonate
Step 1 of 3: carbamoyl-phosphate synthase (glutamine-hydrolyzing) (EC 6.3.5.5); glutaminase (EC 3.5.1.2). Genes: carA (FHQ07_01000, A0A5B7ZNJ4)
  hydrogencarbonate + L-glutamine + 2 ATP + H2O = carbamoyl phosphate + L-glutamate + 2 ADP + phosphate + 2 H(+) [RHEA:18633]
  L-glutamine + H2O = L-glutamate + NH4(+) [RHEA:15889]
Step 1 of 3: carbamoyl-phosphate synthase (glutamine-hydrolyzing) (EC 6.3.5.5); carbamoyl-phosphate synthase (ammonia) (EC 6.3.4.16). Genes: carB (FHQ07_00995, A0A5B7ZMR9)
  hydrogencarbonate + L-glutamine + 2 ATP + H2O = carbamoyl phosphate + L-glutamate + 2 ADP + phosphate + 2 H(+) [RHEA:18633]
  hydrogencarbonate + NH4(+) + 2 ATP = carbamoyl phosphate + 2 ADP + phosphate + 2 H(+) [RHEA:18029]
Step 2 of 3: aspartate carbamoyltransferase (EC 2.1.3.2). Genes: pyrB (FHQ07_11750, A0A5B7ZTR1)
  carbamoyl phosphate + L-aspartate = N-carbamoyl-L-aspartate + phosphate + H(+) [RHEA:20013]

Sub-pathway: orotate from (S)-dihydroorotate (quinone route)
Step 1 of 1: dihydroorotate dehydrogenase (quinone) (EC 1.3.5.2). Genes: pyrD (FHQ07_02900, A0A5B7ZPF9)
  (S)-dihydroorotate + a quinone = orotate + a quinol [RHEA:30187]

Sub-pathway: UMP from orotate
Step 1 of 2: orotate phosphoribosyltransferase (EC 2.4.2.10). Genes: pyrE (FHQ07_09505, A0A5B7ZSQ4)
  orotidine 5'-phosphate + diphosphate = orotate + 5-phospho-alpha-D-ribose 1-diphosphate [RHEA:10380]
Step 2 of 2: orotidine-5'-phosphate decarboxylase (EC 4.1.1.23). Genes: pyrF (FHQ07_05950, A0A5B7ZU25)
  orotidine 5'-phosphate + H(+) = UMP + CO2 [RHEA:11596]
